# Mismatch repair - Lachnoclostridium sp. YL32
KEGG pathway lacy03430
Organism: Lachnoclostridium sp. YL32 (Prokaryotes > Bacteria > Clostridia > Lachnoclostridium)
The steps and any description are KEGG's general ones. This genome's genes are matched to them by orthology.
Class: Genetic Information Processing > Replication and repair

## Genes
A4V08_34545: DNA mismatch repair protein MutS [K03555]
A4V08_19885: endonuclease MutS2 [K07456]
A4V08_25340: DNA mismatch repair protein MutS [K07456]
A4V08_00770: DNA mismatch repair protein MutL [K03572]
A4V08_06800: ATP-dependent DNA helicase [K03657; EC 5.6.2.4]
A4V08_27495: ATP-dependent DNA helicase PcrA [K03657; EC 5.6.2.4]
A4V08_31635: hypothetical protein [K03657; EC 5.6.2.4]
A4V08_08375: exodeoxyribonuclease VII large subunit [K03601; EC 3.1.11.6]
A4V08_08370: exodeoxyribonuclease VII small subunit [K03602; EC 3.1.11.6]
A4V08_24810: single-stranded-DNA-specific exonuclease RecJ [K07462; EC 3.1.-.-]
A4V08_03845: hypothetical protein [K03111]
A4V08_13505: single-stranded DNA-binding protein [K03111]
A4V08_04115: DNA polymerase III subunit alpha [K02337; EC 2.7.7.7]
A4V08_01925: PolC-type DNA polymerase III [K03763; EC 2.7.7.7]
A4V08_17765: DNA polymerase III subunit beta [K02338; EC 2.7.7.7]
A4V08_15785: DNA polymerase III subunit gamma/tau [K02343; EC 2.7.7.7]
A4V08_29975: DNA polymerase III subunit delta [K02340; EC 2.7.7.7]
A4V08_16330: DNA polymerase III subunit delta' [K02341; EC 2.7.7.7]
A4V08_21225: DNA polymerase III subunit epsilon [K02342; EC 2.7.7.7]
A4V08_32480: DNA ligase (NAD(+)) LigA [K01972; EC 6.5.1.2]
A4V08_06480: DNA methyltransferase [K06223; EC 2.1.1.72]
A4V08_25520: DNA adenine methylase [K06223; EC 2.1.1.72]
